Phospholipid metabolism in Thalassarche chlororhynchos

Class: Lipid metabolism. Proteins placed by automatic annotation (unreviewed entries).

Other members. Genes: Plpp5 (THACHL_R02576, A0A7L3JUT7)
